AGORA2 Photobacterium damselae subsp damselae CIP 102761: Thiamine metabolism
Organism: Photobacterium damselae subsp damselae CIP 102761
9 reactions and 9 genes.
Reactions are grouped by the subsystem they have in other AGORA2 strains.

- 5-amino-1-(5-phospho-D-ribosyl)imidazole + H2O -> 4-Amino-5-hydroxymethyl-2-methylpyrimidine + glycolaldehyde + 0.5 O2 + phosphate in the cytoplasm. 4-amino-5-hydroxymethyl-2-methylpyrimidine synthetase, encoded by VDA_RS13295.
- 4-Amino-5-hydroxymethyl-2-methylpyrimidine + ATP -> 4-Amino-2-methyl-5-phosphomethylpyrimidine + ADP + H+ in the cytoplasm. hydroxymethylpyrimidine kinase (ATP) (EC 2.7.1.49), encoded by VDA_RS16485.
- 4-Amino-2-methyl-5-phosphomethylpyrimidine + ATP -> 2-Methyl-4-amino-5-hydroxymethylpyrimidine diphosphate + ADP in the cytoplasm. phosphomethylpyrimidine kinase (EC 2.7.4.7), encoded by VDA_RS16485.
- 2-Methyl-4-amino-5-hydroxymethylpyrimidine diphosphate + 4-Methyl-5-(2-phosphoethyl)-thiazole + H+ -> Diphosphate + Thiamin monophosphate in the cytoplasm. thiamine-phosphate diphosphorylase (EC 2.5.1.3), encoded by VDA_RS07235 or VDA_RS13300.
- ATP + Thiamin monophosphate -> ADP + Thiamine diphosphate in the cytoplasm. thiamine-phosphate kinase (EC 2.7.4.16), encoded by VDA_RS09475.
- 5-amino-1-(5-phospho-D-ribosyl)imidazole + H2O + NAD+ -> 4-Amino-2-methyl-5-phosphomethylpyrimidine + 2 Formate + 3 H+ + NADH in the cytoplasm. 4-amino-2-methyl-5-phosphomethylpyrimidine synthetase, no gene assigned.
- 4-Methyl-5-(2-hydroxyethyl)-thiazole + ATP -> 4-Methyl-5-(2-phosphoethyl)-thiazole + ADP + H+ in the cytoplasm. hydroxyethylthiazole kinase (EC 2.7.1.50), encoded by VDA_RS07230.
- ATP + L-cysteine + 1-deoxy-D-xylulose 5-phosphate + L-tyrosine -> 4-Hydroxy-benzyl alcohol + 4-Methyl-5-(2-phosphoethyl)-thiazole + L-alanine + AMP + CO2 + H2O + H+ + Diphosphate in the cytoplasm. thiazole phosphate synthesis, encoded by unknown genes and VDA_RS13305 and VDA_RS13315.
- ATP + Thiamin -> ADP + H+ + Thiamin monophosphate in the cytoplasm. thiamine kinase (EC 2.7.1.89), encoded by VDA_RS04295.